A KEGG organism pathway
Organism: Malaciobacter pacificus (Prokaryotes > Bacteria > Campylobacterota > Malaciobacter)
Projected from a reference pathway through KEGG orthologs, so not all of it need apply to this organism.

Reactions:
* L-Leucine <=> 4-Methyl-2-oxopentanoate. L-Leucine + 2-Oxoglutarate <=> 4-Methyl-2-oxopentanoate + L-Glutamate (R01090, EC 2.6.1.42). Catalysed by branched-chain amino acid aminotransferase: ilvE (APAC_0152).
* Enzyme N6-(dihydrolipoyl)lysine => Enzyme N6-(lipoyl)lysine. Enzyme N6-(dihydrolipoyl)lysine + NAD+ <=> Enzyme N6-(lipoyl)lysine + NADH + H+ (R07618, EC 1.8.1.4). Catalysed by dihydrolipoyl dehydrogenase: lpdA (APAC_2294).
* (S)-3-Hydroxyisobutyrate <=> (S)-Methylmalonate semialdehyde. (S)-3-Hydroxyisobutyrate + NAD+ <=> (S)-Methylmalonate semialdehyde + NADH + H+ (R05066, EC 1.1.1.31). Catalysed by 3-hydroxyisobutyrate dehydrogenase: APAC_2370.
* L-Valine <=> 3-Methyl-2-oxobutanoic acid. L-Valine + 2-Oxoglutarate <=> 3-Methyl-2-oxobutanoic acid + L-Glutamate (R01214, EC 2.6.1.42). Catalysed by branched-chain amino acid aminotransferase: ilvE.
* L-Isoleucine <=> (S)-3-Methyl-2-oxopentanoic acid. L-Isoleucine + 2-Oxoglutarate <=> (S)-3-Methyl-2-oxopentanoic acid + L-Glutamate (R02199, EC 2.6.1.42). Catalysed by branched-chain amino acid aminotransferase: ilvE.

The pathway described above: Valine, leucine and isoleucine degradation - Malaciobacter pacificus
KEGG pathway apai00280
Class: Metabolism > Amino acid metabolism
